Biotin metabolism in Lactobacillus delbrueckii subsp lactis DSM 20072
Subsystem of AGORA2 Lactobacillus delbrueckii subsp lactis DSM 20072, a genome-scale metabolic model of Lactobacillus delbrueckii subsp lactis DSM 20072, version 2.01. It holds 3 reactions and 3 genes.
Reactions are grouped by the subsystem they have in other AGORA2 strains.

1. biotin-[acetyl-CoA-carboxylase] ligase, irreversible, EC 6.2.1.11, 6.3.4.9, 6.3.4.10, 6.3.4.11, 6.3.4.15
   Biotinyl-5-AMP + Diphosphate => ATP + Biotin + proton  (cytoplasm)
   Genes: HMPREF5505_RS09295

2. Holocarboxylase Synthestase (Biotin Protein Ligase)
   Apocarboxylase (Lys residue) + Biotinyl-5-AMP => AMP + Holocarboxylase (biotin covalent bound to Lys residue of apoC) + proton  (cytoplasm)
   Genes: HMPREF5505_RS09295

3. biotin-carboxyl-carrier-protein:carbon-dioxide ligase (ADP-forming)
   Holocarboxylase (biotin covalent bound to Lys residue of apoC) + ATP + Bicarbonate => ADP + Carboxybiotin-carboxyl-carrier protein + proton + hydrogenphosphate  (cytoplasm)
   Genes: HMPREF5505_RS09265 and HMPREF5505_RS09275

Genes: HMPREF5505_RS09295, HMPREF5505_RS09265, HMPREF5505_RS09275